Protein lipoylation via endogenous pathway in Pseudidiomarina gelatinasegens

Class: Protein modification. Proteins placed by automatic annotation (unreviewed entries).

Sub-pathway: protein N(6)-(lipoyl)lysine from octanoyl-[acyl-carrier-protein]
Step 1 of 2: lipoyl(octanoyl) transferase (EC 2.3.1.181). Genes: lipB (EGC76_00555, A0A443Z767)
  octanoyl-[ACP] + L-lysyl-[protein] = N(6)-octanoyl-L-lysyl-[protein] + holo-[ACP] + H(+) [RHEA:17665]
Step 2 of 2: lipoyl synthase (EC 2.8.1.8). Genes: lipA (EGC76_00560, A0A443Z7B5)
  [[Fe-S] cluster scaffold protein carrying a second [4Fe-4S](2+) cluster] + N(6)-octanoyl-L-lysyl-[protein] + 2 oxidized [2Fe-2S]-[ferredoxin] + 2 S-adenosyl-L-methionine + 4 H(+) = [[Fe-S] cluster scaffold protein] + N(6)-[(R)-dihydrolipoyl]-L-lysyl-[protein] + 4 Fe(3+) + 2 hydrogen sulfide + 2 5'-deoxyadenosine + 2 L-methionine + 2 reduced [2Fe-2S]-[ferredoxin] [RHEA:16585]
